MapMan bin: Protein translocation > nucleus > nucleocytoplasmic transport > nuclear pore complex (NPC) > central subcomplex > nucleoporin (NUP58)
Species: Carpinus fangiana
Database: MapMan bin assignment (PLAZA 5.0)
Identifier: 23.5.1.1.6.3
Parent bin: Protein translocation > nucleus > nucleocytoplasmic transport > nuclear pore complex (NPC) > central subcomplex

Genes assigned to this bin (1):
- Cfa004218
